One subsystem of 2020506.3 (emmamglass/ProbioticsAndWomensHealth), a genome-scale metabolic model of Tetzosporium hominis: 4 reactions and 8 genes.
The model file names no subsystems; reactions are grouped by the subsystem or pathway that their identifiers have in BiGG, VMH, KEGG or MetaCyc, so a group may be only a fragment of its pathway.
Gene identifiers with a prefix, such as lao:AOX59_16365, appear to be sequence matches in KEGG and can belong to other species.

1. alkanesulfonate, reduced-FMN:oxygen oxidoreductase, EC 1.14.14.5
   Alkanesulfonate + FMNH2 + O2 ⇌ FMN + Sulfite + RCHO + H2O  (cytosol)
   Genes: lao:AOX59_16365 or pam:PANA_1376 or bbt:BBta_4737

2. thiosulfate:cyanide sulfurtranserase, EC 2.8.1.1
   HCN + H2S2O3 ⇌ Thiocyanate + H+ + Sulfite  (cytosol)
   Genes: psyh:D0S48_03415

3. 3'-Phospho-5'-Adenylyl Sulfate 3'-Phosphohydrolase, EC 3.1.3.7
   H2O + 3-phosphoadenylylsulfate → Phosphate + APS  (cytosol)
   Genes: ahs:AHALO_0309 or cck:Ccar_00905 or psyh:D0S48_19820

4. L-Homocysteine Hydrogen-Sulfide-Lyase (Deaminating; 2-Oxobutanoate-Forming), EC 4.4.1.2
   H2O + Homocysteine → NH3 + H+ + 2-Oxobutyrate + H2S  (cytosol)
   Genes: spsy:AZE41_06760

Subsystem: Sulfur metabolism